Selenocompound metabolism - Parabacteroides goldsteinii
KEGG pathway pgol00450
Organism: Parabacteroides goldsteinii (Prokaryotes > Bacteria > Bacteroidota > Parabacteroides)
Genes are placed on KEGG's reference pathway by orthology. The organism may not use every step.
Class: Metabolism > Metabolism of other amino acids

## Reactions
- L-Selenocysteine => L-Alanine + Hydrogen selenide. L-Selenocysteine + Reduced acceptor <=> Hydrogen selenide + L-Alanine + Acceptor (R03599, EC 4.4.1.16). Catalysed by cysteine desulfurase / selenocysteine lyase: K6V26_18620.
- Selenate => Adenylyl selenate. ATP + Selenate <=> Diphosphate + Adenylyl selenate (R04929, EC 2.7.7.4). Catalysed by sulfate adenylyltransferase subunit 1: cysN (K6V26_10135); sulfate adenylyltransferase subunit 2: cysD (K6V26_10140).
- L-Selenocystathionine => Selenohomocysteine. L-Selenocystathionine + H2O <=> Selenohomocysteine + Ammonia + Pyruvate (R04941, EC 4.4.1.13). Catalysed by cysteine-S-conjugate beta-lyase: K6V26_16450, K6V26_20680.
- Selenohomocysteine => L-Selenomethionine. Selenohomocysteine + 5-Methyltetrahydropteroyltri-L-glutamate <=> L-Selenomethionine + Tetrahydropteroyltri-L-glutamate (R09365, EC 2.1.1.13). Catalysed by 5-methyltetrahydrofolate--homocysteine methyltransferase: metH (K6V26_15690).
- L-Selenomethionine => Selenomethionyl-tRNA(Met). ATP + L-Selenomethionine + tRNA(Met) <=> AMP + Diphosphate + Selenomethionyl-tRNA(Met) (R04773, EC 6.1.1.10). Catalysed by methionyl-tRNA synthetase: metG (K6V26_21205).
- Selenite => Hydrogen selenide. Hydrogen selenide + 3 NADP+ + 3 H2O <=> Selenite + 3 NADPH + 5 H+ (R03596, EC 1.8.1.9). Catalysed by thioredoxin reductase (NADPH): trxB (K6V26_15825).
- Methylselenic acid => Methaneselenol. 2 NADPH + 2 H+ + Methylselenic acid <=> 2 NADP+ + 2 H2O + Methaneselenol (R09372, EC 1.8.1.9). Catalysed by thioredoxin reductase (NADPH): trxB.
